Polypeptide chain elongation in Micromonospora radicis

Class: Protein biosynthesis. Proteins placed by automatic annotation (unreviewed entries).

Other members. Genes: efp (D2L64_14480, A0A418MUB1)
